# Glyoxylate and dicarboxylate metabolism - Bacillus pseudomycoides 219298
KEGG pathway bmyc00630
Organism: Bacillus pseudomycoides 219298 (Prokaryotes > Bacteria > Bacilli > Bacillus)
The steps and any description are KEGG's general ones. This genome's genes are matched to them by orthology.
Class: Metabolism > Carbohydrate metabolism

[Glyoxylate cycle (module M00012, complete in this genome)]
Step 1: Acetyl-CoA + Oxaloacetate <=> Citrate. Citrate + CoA <=> Acetyl-CoA + H2O + Oxaloacetate (R00351, EC 2.3.3.1, 2.3.3.5). Catalysed by citrate synthase: mmgD (DJ92_4929); 2-methylcitrate synthase: citZ (DJ92_1680).
Step 2: Citrate <=> cis-Aconitate. Citrate <=> cis-Aconitate + H2O (R01325, EC 4.2.1.3). Catalysed by aconitate hydratase A / 2-methylisocitrate dehydratase: acnA (DJ92_589).
Step 3: cis-Aconitate <=> Isocitrate. Isocitrate <=> cis-Aconitate + H2O (R01900, EC 4.2.1.3). Catalysed by aconitate hydratase A / 2-methylisocitrate dehydratase: acnA.
Step 4: Isocitrate => Glyoxylate. Isocitrate <=> Succinate + Glyoxylate (R00479, EC 4.1.3.1). Catalysed by isocitrate/methylisocitrate lyase: aceA (DJ92_3746).
Step 5: Acetyl-CoA + Glyoxylate <=> (S)-Malate. (S)-Malate + CoA <=> Acetyl-CoA + H2O + Glyoxylate (R00472, EC 2.3.3.9). Catalysed by malate synthase: aceB (DJ92_3745).
Step 6: (S)-Malate <=> Oxaloacetate. (S)-Malate + NAD+ <=> Oxaloacetate + NADH + H+ (R00342, EC 1.1.1.37). Catalysed by malate dehydrogenase: mdh (DJ92_1678).

[Further reactions]
- Acetyl-CoA => Acetoacetyl-CoA. 2 Acetyl-CoA <=> CoA + Acetoacetyl-CoA (R00238, EC 2.3.1.9). Catalysed by acetyl-CoA C-acetyltransferase: thlA (DJ92_1119), DJ92_2438.
- Acetoacetyl-CoA => (R)-3-Hydroxybutanoyl-CoA. (R)-3-Hydroxybutanoyl-CoA + NADP+ <=> Acetoacetyl-CoA + NADPH + H+ (R01977, EC 1.1.1.36). Catalysed by acetoacetyl-CoA reductase: phbB (DJ92_3963).
- (R)-3-Hydroxybutanoyl-CoA => Crotonoyl-CoA. (R)-3-Hydroxybutanoyl-CoA <=> Crotonoyl-CoA + H2O (R03027, EC 4.2.1.55). Catalysed by 3-hydroxybutyryl-CoA dehydratase: DJ92_365, DJ92_3959.
- (2S)-Ethylmalonyl-CoA <=> (2R)-Ethylmalonyl-CoA (R09979, EC 5.1.99.1). Catalysed by methylmalonyl-CoA/ethylmalonyl-CoA epimerase: DJ92_4479.
- (S)-Methylmalonyl-CoA => (R)-Methylmalonyl-CoA. (R)-Methylmalonyl-CoA <=> (S)-Methylmalonyl-CoA (R02765, EC 5.1.99.1). Catalysed by methylmalonyl-CoA/ethylmalonyl-CoA epimerase: DJ92_4479.
- 2-Phosphoglycolate => Glycolate. 2-Phosphoglycolate + H2O <=> Glycolate + Orthophosphate (R01334, EC 3.1.3.18). Catalysed by phosphoglycolate phosphatase: DJ92_1464, DJ92_2949, DJ92_4782, DJ92_4794, DJ92_5229.
- Glycolate + Oxygen <=> Glyoxylate + Hydrogen peroxide (R00475, EC 1.1.3.15). Catalysed by glycolate dehydrogenase FAD-linked subunit: glcD (DJ92_3944); glycolate dehydrogenase iron-sulfur subunit: DJ92_3943.
- Hydrogen peroxide => Oxygen. 2 Hydrogen peroxide <=> Oxygen + 2 H2O (R00009, EC 1.11.1.6). Catalysed by catalase: ektA (DJ92_3773).
- Glycine => L-Serine. 5,10-Methylenetetrahydrofolate + Glycine + H2O <=> Tetrahydrofolate + L-Serine (R00945, EC 2.1.2.1). Catalysed by glycine hydroxymethyltransferase: DJ92_2410.
- Hydroxypyruvate => D-Glycerate. D-Glycerate + NAD+ <=> Hydroxypyruvate + NADH + H+ (R01388, EC 1.1.1.81). Catalysed by glyoxylate/hydroxypyruvate/2-ketogluconate reductase: DJ92_1991.
- Hydroxypyruvate => D-Glycerate. D-Glycerate + NADP+ <=> Hydroxypyruvate + NADPH + H+ (R01392, EC 1.1.1.79, 1.1.1.81). Catalysed by glyoxylate/hydroxypyruvate/2-ketogluconate reductase: DJ92_1991.
- Glycine => Ammonia. Glycine + Tetrahydrofolate + NAD+ <=> 5,10-Methylenetetrahydrofolate + Ammonia + CO2 + NADH + H+ (R01221, EC 1.4.1.27). Catalysed by glycine cleavage system P protein (glycine dehydrogenase) subunit 1: DJ92_1328, DJ92_2925; glycine cleavage system P protein (glycine dehydrogenase) subunit 2: DJ92_1327, DJ92_2926; dihydrolipoyl dehydrogenase: lpdA (DJ92_1064), lpdA (DJ92_1262); glycine cleavage system T protein (aminomethyltransferase): gcvT (DJ92_1329); glycine cleavage system H protein: gcvH (DJ92_2088).
- Formate <=> CO2. Formate + NAD+ <=> H+ + CO2 + NADH (R00519, EC 1.17.1.9). Catalysed by formate dehydrogenase major subunit: DJ92_3193, DJ92_4460.
- Glycolate <=> Glyoxylate. Glycolate + NADP+ <=> Glyoxylate + NADPH + H+ (R00465, EC 1.1.1.79). Catalysed by glyoxylate/hydroxypyruvate/2-ketogluconate reductase: DJ92_1991.
- Glycolate => Glyoxylate. Glycolate + Acceptor <=> Glyoxylate + Reduced acceptor (R00476, EC 1.1.99.14). Catalysed by glycolate dehydrogenase FAD-linked subunit: glcD; glycolate dehydrogenase iron-sulfur subunit: DJ92_3943.
- L-Glutamate => L-Glutamine. ATP + L-Glutamate + Ammonia <=> ADP + Orthophosphate + L-Glutamine (R00253, EC 6.3.1.2). Catalysed by glutamine synthetase: glnA (DJ92_680).
- D-Glycerate => 2-Phospho-D-glycerate. D-Glycerate + ATP <=> 2-Phospho-D-glycerate + ADP (R08572, EC 2.7.1.165). Catalysed by glycerate 2-kinase: DJ92_2774.
- Acetate => Acetyl-CoA. ATP + Acetate + CoA <=> AMP + Diphosphate + Acetyl-CoA (R00235, EC 6.2.1.1). Catalysed by acetyl-CoA synthetase: DJ92_1738, DJ92_1757, DJ92_5093.
- N-Formylderivatives => Formate. L-Formylkynurenine + H2O <=> Formate + L-Kynurenine (R01959, EC 3.5.1.9). Catalysed by arylformamidase: DJ92_5027, kynB (DJ92_5231).

[Modules complete in this genome]
- Glyoxylate cycle (M00012)
- Glycine cleavage system (M00621)
